A KEGG organism pathway
Organism: Couchioplanes caeruleus (Prokaryotes > Bacteria > Actinomycetota > Couchioplanes)
Genes are placed on KEGG's reference pathway by orthology. The organism may not use every step.

[Reactions]
  L-Tyrosine => L-Tyrosyl-tRNA(Tyr). ATP + L-Tyrosine + tRNA(Tyr) <=> AMP + Diphosphate + L-Tyrosyl-tRNA(Tyr) (R02918, EC 6.1.1.1). Catalysed by tyrosyl-tRNA synthetase: tyrS (COUCH_13910).
  L-Alanine => L-Alanyl-tRNA. ATP + L-Alanine + tRNA(Ala) <=> AMP + Diphosphate + L-Alanyl-tRNA (R03038, EC 6.1.1.7). Catalysed by alanyl-tRNA synthetase: alaS (COUCH_13330).
  L-Arginine => L-Arginyl-tRNA(Arg). ATP + L-Arginine + tRNA(Arg) <=> AMP + Diphosphate + L-Arginyl-tRNA(Arg) (R03646, EC 6.1.1.19). Catalysed by arginyl-tRNA synthetase: argS (COUCH_07025), argS (COUCH_31100).
  L-Aspartate => L-Aspartyl-tRNA(Asn). ATP + L-Aspartate + tRNA(Asn) <=> AMP + Diphosphate + L-Aspartyl-tRNA(Asn) (R03647, EC 6.1.1.23). Catalysed by nondiscriminating aspartyl-tRNA synthetase: aspS (COUCH_30435).
  L-Asparaginyl-tRNA(Asn) => L-Aspartyl-tRNA(Asn). L-Asparaginyl-tRNA(Asn) + L-Glutamate + Orthophosphate + ADP <=> L-Aspartyl-tRNA(Asn) + L-Glutamine + ATP + H2O (R04212, EC 6.3.5.6). Catalysed by aspartyl-tRNA(Asn)/glutamyl-tRNA(Gln) amidotransferase subunit A: gatA (COUCH_07530); aspartyl-tRNA(Asn)/glutamyl-tRNA(Gln) amidotransferase subunit B: gatB (COUCH_07535); aspartyl-tRNA(Asn)/glutamyl-tRNA(Gln) amidotransferase subunit C: gatC (COUCH_07525).
  L-Cysteine => L-Cysteinyl-tRNA(Cys). ATP + L-Cysteine + tRNA(Cys) <=> AMP + Diphosphate + L-Cysteinyl-tRNA(Cys) (R03650, EC 6.1.1.16). Catalysed by cysteinyl-tRNA synthetase: cysS (COUCH_02980).
  Glutaminyl-tRNA => L-Glutamyl-tRNA(Gln). Glutaminyl-tRNA + L-Glutamate + Orthophosphate + ADP <=> L-Glutamyl-tRNA(Gln) + L-Glutamine + ATP + H2O (R03905, EC 6.3.5.7). Catalysed by aspartyl-tRNA(Asn)/glutamyl-tRNA(Gln) amidotransferase subunit A: gatA; aspartyl-tRNA(Asn)/glutamyl-tRNA(Gln) amidotransferase subunit B: gatB; aspartyl-tRNA(Asn)/glutamyl-tRNA(Gln) amidotransferase subunit C: gatC.
  Glycine => Glycyl-tRNA(Gly). ATP + Glycine + tRNA(Gly) <=> AMP + Diphosphate + Glycyl-tRNA(Gly) (R03654, EC 6.1.1.14). Catalysed by glycyl-tRNA synthetase: COUCH_31535.
  L-Histidine => L-Histidyl-tRNA(His). ATP + L-Histidine + tRNA(His) <=> AMP + Diphosphate + L-Histidyl-tRNA(His) (R03655, EC 6.1.1.21). Catalysed by histidyl-tRNA synthetase: hisS (COUCH_13130).
  L-Isoleucine => L-Isoleucyl-tRNA(Ile). ATP + L-Isoleucine + tRNA(Ile) <=> AMP + Diphosphate + L-Isoleucyl-tRNA(Ile) (R03656, EC 6.1.1.5). Catalysed by isoleucyl-tRNA synthetase: ileS (COUCH_32020), ileS (COUCH_36230).
  L-Leucine => L-Leucyl-tRNA. ATP + L-Leucine + tRNA(Leu) <=> AMP + Diphosphate + L-Leucyl-tRNA (R03657, EC 6.1.1.4). Catalysed by leucyl-tRNA synthetase: leuS (COUCH_29740).
  L-Lysine => L-Lysyl-tRNA. ATP + L-Lysine + tRNA(Lys) <=> AMP + Diphosphate + L-Lysyl-tRNA (R03658, EC 6.1.1.6). Catalysed by lysyl-tRNA synthetase, class I: lysS (COUCH_24235); lysyl-tRNA synthetase, class II: COUCH_16425.
  L-Phenylalanine => L-Phenylalanyl-tRNA(Phe). ATP + L-Phenylalanine + tRNA(Phe) <=> AMP + Diphosphate + L-Phenylalanyl-tRNA(Phe) (R03660, EC 6.1.1.20). Catalysed by phenylalanyl-tRNA synthetase alpha chain: pheS (COUCH_13580); phenylalanyl-tRNA synthetase beta chain: pheT (COUCH_13585).
  L-Serine => L-Seryl-tRNA(Ser). ATP + L-Serine + tRNA(Ser) <=> AMP + Diphosphate + L-Seryl-tRNA(Ser) (R03662, EC 6.1.1.11). Catalysed by seryl-tRNA synthetase: serS (COUCH_01365).
  L-Threonine => L-Threonyl-tRNA(Thr). ATP + L-Threonine + tRNA(Thr) <=> AMP + Diphosphate + L-Threonyl-tRNA(Thr) (R03663, EC 6.1.1.3). Catalysed by threonyl-tRNA synthetase: thrS (COUCH_12990), thrS (COUCH_24290).
  L-Tryptophan => L-Tryptophanyl-tRNA(Trp). ATP + L-Tryptophan + tRNA(Trp) <=> AMP + Diphosphate + L-Tryptophanyl-tRNA(Trp) (R03664, EC 6.1.1.2). Catalysed by tryptophanyl-tRNA synthetase: trpS (COUCH_01480), trpS (COUCH_04350).
  L-Valine => L-Valyl-tRNA(Val). ATP + L-Valine + tRNA(Val) <=> AMP + Diphosphate + L-Valyl-tRNA(Val) (R03665, EC 6.1.1.9). Catalysed by valyl-tRNA synthetase: valS (COUCH_04800).
  L-Aspartate => L-Aspartyl-tRNA(Asp). tRNA(Asp) + L-Aspartate + ATP <=> L-Aspartyl-tRNA(Asp) + Diphosphate + AMP (R05577, EC 6.1.1.12, 6.1.1.23). Catalysed by aspartyl-tRNA synthetase: aspS (COUCH_13270); nondiscriminating aspartyl-tRNA synthetase: aspS.
  L-Glutamate => L-Glutamyl-tRNA(Glu). tRNA(Glu) + L-Glutamate + ATP <=> L-Glutamyl-tRNA(Glu) + Diphosphate + AMP (R05578, EC 6.1.1.17). Catalysed by glutamyl-tRNA synthetase: gltX (COUCH_30870).
  L-Serine => L-Seryl-tRNA(Sec). ATP + L-Serine + tRNA(Sec) <=> AMP + Diphosphate + L-Seryl-tRNA(Sec) (R08218, EC 6.1.1.11). Catalysed by seryl-tRNA synthetase: serS.
  L-Seryl-tRNA(Sec) => L-Selenocysteinyl-tRNA(Sec). L-Seryl-tRNA(Sec) + Selenophosphoric acid <=> L-Selenocysteinyl-tRNA(Sec) + Orthophosphate (R08219, EC 2.9.1.1). Catalysed by L-seryl-tRNA(Ser) seleniumtransferase: selA (COUCH_20615).

[Other genes on the map]
  COUCH_07775: tRNA-Glu [K14224]

Name of this pathway: Aminoacyl-tRNA biosynthesis - Couchioplanes caeruleus
KEGG pathway ccaz00970
Class: Genetic Information Processing > Translation
